5-phospho-alpha-D-ribose 1-diphosphate biosynthesis in Corynebacterium genitalium ATCC 33030

Class: Metabolic intermediate biosynthesis. Proteins placed by automatic annotation (unreviewed entries).

Sub-pathway: 5-phospho-alpha-D-ribose 1-diphosphate from D-ribose 5-phosphate (route I)
Step 1 of 1: ribose-phosphate diphosphokinase (EC 2.7.6.1). Genes: prs (HMPREF0291_12045, D7WE33)
  D-ribose 5-phosphate + ATP = 5-phospho-alpha-D-ribose 1-diphosphate + AMP + H(+) [RHEA:15609]
